One subsystem of Gut microbiome atlas model msp_0187, a genome-scale metabolic model of Bacteroides togonis (metagenomic species pangenome msp_0187): 12 reactions.
The model file names no subsystems; reactions are grouped by the subsystem or pathway that their identifiers have in BiGG, VMH, KEGG or MetaCyc, so a group may be only a fragment of its pathway.

1. (S)-3-Hydroxydodecanoyl-CoA hydro-lyase, EC 4.2.1.17, 4.2.1.74
   (S)-3-Hydroxydodecanoyl-CoA <-> H2O + (2E)-Dodecenoyl-CoA  (cytosol)

2. (S)-3-Hydroxyhexadecanoyl-CoA:NAD+ oxidoreductase, EC 1.1.1.35, 1.1.1.211
   NAD + (S)-3-Hydroxyhexadecanoyl-CoA <-> NADH + H+ + 3-Oxopalmitoyl-CoA  (cytosol)

3. (S)-3-Hydroxyhexadecanoyl-CoA hydro-lyase, EC 4.2.1.17, 4.2.1.74
   (S)-3-Hydroxyhexadecanoyl-CoA <-> H2O + (2E)-Hexadecenoyl-CoA  (cytosol)

4. (S)-3-Hydroxytetradecanoyl-CoA hydro-lyase, EC 4.2.1.17, 4.2.1.74
   (S)-3-Hydroxytetradecanoyl-CoA <-> H2O + (2E)-Tetradecenoyl-CoA  (cytosol)

5. (S)-3-Hydroxydodecanoyl-CoA:NAD+ oxidoreductase, EC 1.1.1.35, 1.1.1.211
   NAD + (S)-3-Hydroxydodecanoyl-CoA <-> NADH + H+ + 3-Oxododecanoyl-CoA  (cytosol)

6. (S)-Hydroxydecanoyl-CoA:NAD+ oxidoreductase, EC 1.1.1.35, 1.1.1.211
   NADH + H+ + 3-Oxodecanoyl-CoA -> NAD + (S)-Hydroxydecanoyl-CoA  (cytosol)

7. (S)-Hydroxydecanoyl-CoA hydro-lyase, EC 4.2.1.17, 4.2.1.74
   (S)-Hydroxydecanoyl-CoA <-> H2O + (2E)-Decenoyl-CoA  (cytosol)

8. (S)-Hydroxyoctanoyl-CoA:NAD+ oxidoreductase, EC 1.1.1.35, 1.1.1.211
   NADH + H+ + 3-Oxooctanoyl-CoA -> NAD + (S)-Hydroxyoctanoyl-CoA  (cytosol)

9. (S)-Hydroxyoctanoyl-CoA hydro-lyase, EC 4.2.1.17, 4.2.1.74
   (S)-Hydroxyoctanoyl-CoA <-> H2O + (2E)-Octenoyl-CoA  (cytosol)

10. (S)-Hydroxyhexanoyl-CoA:NAD+ oxidoreductase, EC 1.1.1.35, 1.1.1.211
   NADH + H+ + 3-Oxohexanoyl-CoA -> NAD + (S)-Hydroxyhexanoyl-CoA  (cytosol)

11. (S)-Hydroxyhexanoyl-CoA hydro-lyase, EC 4.2.1.17, 4.2.1.74
   (S)-Hydroxyhexanoyl-CoA <-> H2O + (2E)-Hexenoyl-CoA  (cytosol)

12. (S)-3-Hydroxytetradecanoyl-CoA:NAD+ oxidoreductase, EC 1.1.1.35, 1.1.1.211
   NAD + (S)-3-Hydroxytetradecanoyl-CoA <-> NADH + H+ + 3-Oxotetradecanoyl-CoA  (cytosol)

Subsystem: Fatty acid elongation